AMP biosynthesis via de novo pathway in Pleionea mediterranea

Class: Purine metabolism. Proteins placed by automatic annotation (unreviewed entries).

Sub-pathway: AMP from IMP
Step 1 of 2: adenylosuccinate synthase (EC 6.3.4.4). Genes: purA (C8D97_105199, A0A316FU38)
  IMP + L-aspartate + GTP = N(6)-(1,2-dicarboxyethyl)-AMP + GDP + phosphate + 2 H(+) [RHEA:15753]
Step 2 of 2: adenylosuccinate lyase (EC 4.3.2.2). Genes: C8D97_107103 (A0A316FQM2)
  (2S)-2-[5-amino-1-(5-phospho-beta-D-ribosyl)imidazole-4-carboxamido]succinate = 5-amino-1-(5-phospho-beta-D-ribosyl)imidazole-4-carboxamide + fumarate [RHEA:23920]
  N(6)-(1,2-dicarboxyethyl)-AMP = fumarate + AMP [RHEA:16853]
